# RNA processing > RNA modification > tRNA methylation > TRM6-TRM61 tRNA adenosine-methyltransferase complex > component TRM6

Organism: Malus domestica
Source: MapMan bin assignment (PLAZA 5.0)

Genes assigned to this bin (2):
- MD08G1013700
- MD15G1013300

Identifier: 16.5.7.1.2
Parent bin: RNA processing > RNA modification > tRNA methylation > TRM6-TRM61 tRNA adenosine-methyltransferase complex
